Response to phosphate deficiency

Organism: Panicum hallii var. hallii ("HAL2")
Source: Plant Reactome R-PHH-9031225; GO: phosphate ion homeostasis (GO:0055062)

Inferred computationally, by protein orthology, from the curated rice pathway; names of forms and residue numbers follow that pathway's proteins.

Parent pathway: Responses to stimuli: abiotic stimuli and stresses

Steps:

(1) Vesicular trafficking of PT2
GQ55_9G612300 [endoplasmic reticulum lumen] → GQ55_9G612300 [plasma membrane]
Activators (+): GQ55_2G055000 [endoplasmic reticulum membrane]

Genes (2): GQ55_2G055000, GQ55_9G612300